Protein glycosylation in Catellatospora citrea

Class: Protein modification. Proteins placed by automatic annotation (unreviewed entries).

Other members. Genes: Cci01nite_10810 (A0A8J3K3Q2), Cci01nite_23720 (A0A8J3KHX0)
